# Protein biosynthesis > organelle machinery > plastidial ribosome > large ribosomal subunit proteome > component psRPL21

Organism: Calamus simplicifolius
Source: MapMan bin assignment (PLAZA 5.0)

Genes assigned to this bin (1):
- CALSI_Maker00046690

Identifier: 17.7.2.1.19
Parent bin: Protein biosynthesis > organelle machinery > plastidial ribosome > large ribosomal subunit proteome
